Protein modification > phosphorylation > CAMK protein kinase superfamily > protein kinase (GRIK)
Prasinoderma coloniale, MapMan bin assignment (PLAZA 5.0)

Identifier: 18.4.5.9
Parent bin: Protein modification > phosphorylation > CAMK protein kinase superfamily

Genes assigned to this bin (1):
- PRCOL_00001815
